One subsystem of EMBL GEMs Rosenbergiella nectarea 8N4, a genome-scale metabolic model of Rosenbergiella nectarea 8N4: 59 reactions and 46 genes.
The model file names no subsystems; reactions are grouped by the subsystem or pathway that their identifiers have in BiGG, VMH, KEGG or MetaCyc, so a group may be only a fragment of its pathway.

1. Enterobacterial common antigen transferase (flippase, cytoplasm to periplasm)
   Undecaprenyl-diphospho N-acetylglucosamine-N-acetylmannosaminuronate-N-acetamido-4,6-dideoxy-D-galactose [cytosol] → Undecaprenyl-diphospho N-acetylglucosamine-N-acetylmannosaminuronate-N-acetamido-4,6-dideoxy-D-galactose [periplasm]
   Genes: WP_092676672.1

2. Enterobacterial common antigen polymerase (periplasm)
   2 Undecaprenyl-diphospho N-acetylglucosamine-N-acetylmannosaminuronate-N-acetamido-4,6-dideoxy-D-galactose → (enterobacterial common antigen)x2 undecaprenyl-diphosphate + H+ + Undecaprenyl diphosphate  (periplasm)
   Genes: WP_092676663.1 and WP_092676675.1

3. Enterobacterial common antigen polymerase (periplasm)
   (enterobacterial common antigen)x2 undecaprenyl-diphosphate + Undecaprenyl-diphospho N-acetylglucosamine-N-acetylmannosaminuronate-N-acetamido-4,6-dideoxy-D-galactose → (enterobacterial common antigen)x3 undecaprenyl-diphosphate + H+ + Undecaprenyl diphosphate  (periplasm)
   Genes: WP_092676663.1 and WP_092676675.1

4. Enterobacterial common antigen polymerase (periplasm)
   (enterobacterial common antigen)x3 undecaprenyl-diphosphate + Undecaprenyl-diphospho N-acetylglucosamine-N-acetylmannosaminuronate-N-acetamido-4,6-dideoxy-D-galactose → (enterobacterial common antigen)x4 undecaprenyl-diphosphate + H+ + Undecaprenyl diphosphate  (periplasm)
   Genes: WP_092676663.1 and WP_092676675.1

5. Enterobacterial common antigen (x4) O-antigen ligase (periplasm)
   Core oligosaccharide lipid A + (enterobacterial common antigen)x4 undecaprenyl-diphosphate → (enterobacterial common antigen)x4 core oligosaccharide lipid A + H+ + Undecaprenyl diphosphate  (periplasm)
   Genes: WP_092675117.1

6. Enterobacterial common antigen (x4) core oligosaccharide lipid A transport via ABC system (periplasm to extracellular)
   ATP [cytosol] + H2O [cytosol] + (enterobacterial common antigen)x4 core oligosaccharide lipid A [periplasm] → ADP [cytosol] + H+ [cytosol] + Phosphate [cytosol] + (enterobacterial common antigen)x4 core oligosaccharide lipid A [extracellular space]
   Genes: WP_092671142.1 and WP_092671145.1 and WP_092671148.1 and WP_092671346.1 and WP_092671349.1

7. Lipid A core kinase (periplasm)
   Core oligosaccharide lipid A + Undecaprenyl diphosphate → Core oligosaccharide lipid A diphosphate + Undecaprenyl phosphate  (periplasm)
   Genes: WP_092677911.1

8. Core oligosaccharide lipid A diphosphate transport via ABC system (periplasm to extracellular)
   ATP [cytosol] + H2O [cytosol] + Core oligosaccharide lipid A diphosphate [periplasm] → ADP [cytosol] + H+ [cytosol] + Phosphate [cytosol] + Core oligosaccharide lipid A diphosphate [extracellular space]
   Genes: WP_092671142.1 and WP_092671145.1 and WP_092671148.1 and WP_092671346.1 and WP_092671349.1

9. Undecaprenyl phosphate transport (cytoplasm to periplasm)
   Undecaprenyl phosphate [periplasm] → Undecaprenyl phosphate [cytosol]

10. Undecaprenyl phosphate-L-Ara4FN transferase
   Undecaprenyl phosphate + Uridine 5''-diphospho-{beta}-4-deoxy-4-formamido-L-arabinose → Undecaprenyl phosphate-4-amino-4-formyl-L-arabinose + UDP  (cytosol)
   Genes: WP_092671255.1

11. Undecaprenyl phosphate-L-Ara4FN formylase
   H2O + Undecaprenyl phosphate-4-amino-4-formyl-L-arabinose → Formate + Undecaprenyl phosphate-4-amino-4-deoxy-L-arabinose  (cytosol)
   Genes: WP_092671249.1

12. Transport (cytoplasm to periplasm)
   Undecaprenyl phosphate-4-amino-4-deoxy-L-arabinose [cytosol] → Undecaprenyl phosphate-4-amino-4-deoxy-L-arabinose [periplasm]
   Genes: WP_092671240.1 and WP_092671243.1

13. 4-amino-4-deoxy-L-arabinotransferase (LPS lipid A modification, periplasmic face of membrane))
   Core oligosaccharide lipid A + Undecaprenyl phosphate-4-amino-4-deoxy-L-arabinose → 4-Amino-4-deoxy-L-arabinose modified core oligosaccharide lipid A + Undecaprenyl phosphate  (periplasm)
   Genes: WP_092671246.1

14. Arabinose modified core oligosaccharide lipid A transport via ABC system (periplasm to extracellular)
   ATP [cytosol] + H2O [cytosol] + 4-Amino-4-deoxy-L-arabinose modified core oligosaccharide lipid A [periplasm] → ADP [cytosol] + H+ [cytosol] + Phosphate [cytosol] + 4-Amino-4-deoxy-L-arabinose modified core oligosaccharide lipid A [extracellular space]
   Genes: WP_092671142.1 and WP_092671145.1 and WP_092671148.1 and WP_092671346.1 and WP_092671349.1

15. KDO(2)-lipid IV A transport via ABC system (periplasm to extracellular)
   ATP [cytosol] + H2O [cytosol] + KDO(2)-lipid IV(A) [periplasm] → ADP [cytosol] + H+ [cytosol] + Phosphate [cytosol] + KDO(2)-lipid IV(A) [extracellular space]
   Genes: WP_092671142.1 and WP_092671145.1 and WP_092671148.1 and WP_092671346.1 and WP_092671349.1

16. 3-deoxy -D-manno-octulosonic -acid 8-phosphate synthase, EC 2.5.1.55
   D-Arabinose 5-phosphate + H2O + Phosphoenolpyruvate → 3-Deoxy-D-manno-octulosonate 8-phosphate + Phosphate  (cytosol)
   Genes: WP_092674000.1

17. 3-deoxy-manno-octulosonate-8-phosphatase, EC 3.1.3.45
   H2O + 3-Deoxy-D-manno-octulosonate 8-phosphate → 3-Deoxy-D-manno-2-octulosonate + Phosphate  (cytosol)
   Genes: WP_092671151.1

18. 3-deoxy-manno-octulosonate cytidylyltransferase, EC 2.7.7.38
   CTP + 3-Deoxy-D-manno-2-octulosonate → CMP-3-deoxy-D-manno-octulosonate + Diphosphate  (cytosol)
   Genes: WP_092674663.1

19. 3-deoxy-D-manno-octulosonic acid transferase, EC 2.4.99.12
   CMP-3-deoxy-D-manno-octulosonate + 2,3,2'3'-Tetrakis(beta-hydroxymyristoyl)-D-glucosaminyl-1,6-beta-D-glucosamine 1,4'-bisphosphate → CMP + H+ + KDO-lipid IV(A)  (cytosol)
   Genes: WP_092677336.1

20. 3-deoxy-D-manno-octulosonic acid transferase, EC 2.4.99.13
   CMP-3-deoxy-D-manno-octulosonate + KDO-lipid IV(A) → CMP + H+ + KDO(2)-lipid IV(A)  (cytosol)
   Genes: WP_092677336.1

21. Endotoxin Synthesis (lauroyl transferase), EC 2.3.1.241
   Dodecanoyl-ACP (n-C12:0ACP) + KDO(2)-lipid IV(A) → Acyl carrier protein + KDO(2)-lipid IV(A) with laurate  (cytosol)
   Genes: WP_092674117.1

22. UDP-N-acetylglucosamine acyltransferase, EC 2.3.1.129
   (R)-3-Hydroxytetradecanoyl-[acyl-carrier protein] + UDP-N-acetyl-D-glucosamine ⇌ Acyl carrier protein + UDP-3-O-(3-hydroxytetradecanoyl)-N-acetylglucosamine  (cytosol)
   Genes: WP_092672344.1 or (WP_028685983.1 and WP_092672344.1)

23. UDP-3-O-acetylglucosamine deacetylase, EC 3.5.1.108
   H2O + UDP-3-O-(3-hydroxytetradecanoyl)-N-acetylglucosamine → Acetate + UDP-3-O-(3-hydroxytetradecanoyl)-D-glucosamine  (cytosol)
   Genes: WP_092672181.1

24. UDP-3-O-(3-hydroxymyristoyl)glucosamine acyltransferase, EC 2.3.1.191
   (R)-3-Hydroxytetradecanoyl-[acyl-carrier protein] + UDP-3-O-(3-hydroxytetradecanoyl)-D-glucosamine → Acyl carrier protein + H+ + UDP-2,3-bis(3-hydroxytetradecanoyl)glucosamine  (cytosol)
   Genes: WP_092672338.1

25. Lipid A disaccaride synthase, EC 2.4.1.182
   2,3-Bis(3-hydroxytetradecanoyl)-beta-D-glucosaminyl 1-phosphate + UDP-2,3-bis(3-hydroxytetradecanoyl)glucosamine → H+ + Lipid A Disaccharide + UDP  (cytosol)
   Genes: WP_092672347.1

26. Tetraacyldisaccharide 4'kinase, EC 2.7.1.130
   ATP + Lipid A Disaccharide → ADP + H+ + 2,3,2'3'-Tetrakis(beta-hydroxymyristoyl)-D-glucosaminyl-1,6-beta-D-glucosamine 1,4'-bisphosphate  (cytosol)
   Genes: WP_092674657.1

27. UDP-sugar hydrolase, EC 3.6.1.54
   H2O + UDP-2,3-bis(3-hydroxytetradecanoyl)glucosamine → 2 H+ + 2,3-Bis(3-hydroxytetradecanoyl)-beta-D-glucosaminyl 1-phosphate + UMP  (cytosol)
   Genes: WP_092675467.1

28. Endotoxin Synthesis (myristoyl transferase), EC 2.3.1.243
   KDO(2)-lipid IV(A) with laurate + Myristoyl-ACP (n-C14:0ACP) → Acyl carrier protein + KDO(2)-lipid (A)  (cytosol)
   Genes: WP_092675165.1

29. Heptosyltransferase I (LPS core synthesis), EC 2.4
   ADP-L-glycero-D-manno-heptose + KDO(2)-lipid (A) → ADP + H+ + Heptosyl-kdo2-lipidA  (cytosol)
   Genes: WP_092677322.1

30. Heptosyltransferase II (LPS core synthesis), EC 2
   ADP-L-glycero-D-manno-heptose + Heptosyl-kdo2-lipidA → ADP + H+ + Heptosyl-heptosyl-kdo2-lipidA  (cytosol)
   Genes: WP_092677320.1

31. LPS heptose kinase I (LPS core synthesis)
   ATP + Heptosyl-heptosyl-kdo2-lipidA → ADP + H+ + Phospho-heptosyl-heptosyl-kdo2-lipidA  (cytosol)
   Genes: WP_092677332.1

32. Heptosyltransferase III (LPS core synthesis)
   ADP-L-glycero-D-manno-heptose + Phospho-heptosyl-heptosyl-kdo2-lipidA → ADP + H+ + Heptosyl-phospho-heptosyl-heptosyl-kdo2-lipidA  (cytosol)

33. LPS heptose kinase II (LPS core synthesis)
   ATP + Heptosyl-phospho-heptosyl-heptosyl-kdo2-lipidA → ADP + H+ + Phospho-heptosyl-phospho-heptosyl-heptosyl-kdo2-lipidA  (cytosol)
   Genes: WP_092677328.1

34. 3-deoxy-D-manno-octulosonic acid transferase III (LPS core biosynthesis)
   CMP-3-deoxy-D-manno-octulosonate + Phospho-heptosyl-phospho-heptosyl-heptosyl-kdo2-lipidA → CMP + H+ + Kdo-phospho-heptosyl-phospho-heptosyl-heptosyl-kdo2-lipidA  (cytosol)
   Genes: WP_092677326.1

35. Rhamnosyltransferase I (LPS core biosynthesis)
   DTDP-L-rhamnose + Kdo-phospho-heptosyl-phospho-heptosyl-heptosyl-kdo2-lipidA → DTDP + H+ + Inner core oligosaccharide lipid A (E coli)  (cytosol)

36. Glucosyltransferase I (LPS core synthesis)
   Inner core oligosaccharide lipid A (E coli) + UDPglucose → Glucosyl-inner core oligosaccharide lipid A + H+ + UDP  (cytosol)
   Genes: WP_092677334.1

37. Galactosyltransferase I (LPS core synthesis)
   Glucosyl-inner core oligosaccharide lipid A + UDPglucose → Galactosyl-glucosyl-inner core oligosaccharide lipid A + H+ + UDP  (cytosol)

38. Glucosyltransferase II (LPS core synthesis)
   Galactosyl-glucosyl-inner core oligosaccharide lipid A + UDPglucose → Glucosyl-galactosyl-glucosyl-inner core oligosaccharide lipid A + H+ + UDP  (cytosol)
   Genes: WP_092677330.1

39. Glucosyltransferase III (LPS core synthesis)
   Glucosyl-galactosyl-glucosyl-inner core oligosaccharide lipid A + UDPglucose → Glucosyl-glucosyl-galactosyl-glucosyl-inner core oligosaccharide lipid A + H+ + UDP  (cytosol)

40. Heptosyltransferase IV (LPS core synthesis), EC 2.4.1.56
   ADP-L-glycero-D-manno-heptose + Glucosyl-glucosyl-galactosyl-glucosyl-inner core oligosaccharide lipid A → ADP + Core oligosaccharide lipid A + H+  (cytosol)

41. Core oligosaccharide lipid A transport via ABC system (periplasm)
   ATP [cytosol] + Core oligosaccharide lipid A [cytosol] + H2O [cytosol] → ADP [cytosol] + H+ [cytosol] + Phosphate [cytosol] + Core oligosaccharide lipid A [periplasm]
   Genes: WP_092674654.1

42. Core oligosaccharide lipid A transport via ABC system (periplasm to extracellular)
   ATP [cytosol] + H2O [cytosol] + Core oligosaccharide lipid A [periplasm] → ADP [cytosol] + H+ [cytosol] + Phosphate [cytosol] + Core oligosaccharide lipid A [extracellular space]
   Genes: WP_092671142.1 and WP_092671145.1 and WP_092671148.1 and WP_092671346.1 and WP_092671349.1

43. Lipid A transport via ABC system (periplasm)
   ATP [cytosol] + H2O [cytosol] + KDO(2)-lipid (A) [cytosol] → ADP [cytosol] + H+ [cytosol] + Phosphate [cytosol] + KDO(2)-lipid (A) [periplasm]
   Genes: WP_092674654.1 or WP_092676525.1

44. Lipid A transport via ABC system (periplasm to extracellular)
   ATP [cytosol] + H2O [cytosol] + KDO(2)-lipid (A) [periplasm] → ADP [cytosol] + H+ [cytosol] + Phosphate [cytosol] + KDO(2)-lipid (A) [extracellular space]
   Genes: WP_092671142.1 and WP_092671145.1 and WP_092671148.1 and WP_092671346.1 and WP_092671349.1

45. Phosphoethanolamine transferase (c-C16:1)
   KDO(2)-lipid (A) + Phosphatidylethanolamine (dihexadec-9enoyl, n-C16:1) → 1,2-Diacyl-sn-glycerol (dihexadec-9-enoyl, n-C16:1) + Phosphoethanolamine KDO(2)-lipid (A)  (periplasm)
   Genes: WP_092676627.1

46. Phosphoethanolamine lipid A transport via ABC system (periplasm to extracellular)
   ATP [cytosol] + H2O [cytosol] + Phosphoethanolamine KDO(2)-lipid (A) [periplasm] → ADP [cytosol] + H+ [cytosol] + Phosphate [cytosol] + Phosphoethanolamine KDO(2)-lipid (A) [extracellular space]
   Genes: WP_092671142.1 and WP_092671145.1 and WP_092671148.1 and WP_092671346.1 and WP_092671349.1

47. Phosphoethanolamine transferase (c-C16:1)
   KDO(2)-lipid (A) + Phosphatidylethanolamine (dioctadec-11-enoyl, n-C18:1) → 1,2-Diacyl-sn-glycerol (dioctadec-11-enoyl, n-C18:1) + Phosphoethanolamine KDO(2)-lipid (A)  (periplasm)
   Genes: WP_092676627.1

48. Endotoxin Synthesis (palmitoleoyl ACP)
   Cis-hexadec-9-enoyl-[acyl-carrier protein] (n-C16:1) + KDO(2)-lipid IV(A) → Acyl carrier protein + KDO(2)-lipid IV(A) with palmitoleoyl  (cytosol)
   Genes: WP_092672715.1

49. Endotoxin Synthesis (myristoyl transferase)
   KDO(2)-lipid IV(A) with palmitoleoyl + Myristoyl-ACP (n-C14:0ACP) → Acyl carrier protein + Cold adapted KDO(2)-lipid (A)  (cytosol)
   Genes: WP_092675165.1

50. Lipid (cold) A transport via ABC system (periplasm)
   ATP [cytosol] + H2O [cytosol] + Cold adapted KDO(2)-lipid (A) [cytosol] → ADP [cytosol] + H+ [cytosol] + Phosphate [cytosol] + Cold adapted KDO(2)-lipid (A) [periplasm]
   Genes: WP_092674654.1

51. Cold lipid A transport via ABC system (periplasm to extracellular)
   ATP [cytosol] + H2O [cytosol] + Cold adapted KDO(2)-lipid (A) [periplasm] → ADP [cytosol] + H+ [cytosol] + Phosphate [cytosol] + Cold adapted KDO(2)-lipid (A) [extracellular space]
   Genes: WP_092671142.1 and WP_092671145.1 and WP_092671148.1 and WP_092671346.1 and WP_092671349.1

52. Sedoheptulose 7-phosphate isomerase, EC 5.3.1.28
   Sedoheptulose 7-phosphate → D-Glycero-D-manno-heptose 7-phosphate  (cytosol)
   Genes: WP_092671840.1 or WP_092678233.1

53. D-glycero-D-manno-heptose 7-phosphate kinase
   ATP + D-Glycero-D-manno-heptose 7-phosphate → ADP + D-Glycero-D-manno-heptose 1,7-bisphosphate + H+  (cytosol)
   Genes: WP_092673066.1

54. D-glycero-D-manno-heptose 1,7-bisphosphate phosphatase
   D-Glycero-D-manno-heptose 1,7-bisphosphate + H2O → D-Glycero-D-manno-heptose 1-phosphate + Phosphate  (cytosol)
   Genes: WP_092672392.1

55. D-glycero-D-manno-hepose 1-phosphate adenyltransferase, EC 2.7.7.70
   ATP + D-Glycero-D-manno-heptose 1-phosphate + H+ → ADP-D-glycero-D-manno-heptose + Diphosphate  (cytosol)
   Genes: WP_092673066.1

56. ADP-D-glycero-D-manno-heptose epimerase, EC 5.1.3.20
   ADP-D-glycero-D-manno-heptose → ADP-L-glycero-D-manno-heptose  (cytosol)
   Genes: WP_092677318.1

57. UDP-glucuronate C-4'' decarboxylase, EC 1.1.1.305
   NAD+ + UDP-D-glucuronate → CO2 + NADH + UDP-4-keto-pyranose  (cytosol)
   Genes: WP_092671252.1

58. UDP-4''-ketopentose:UDP-4-amino-4-deoxy-L-arabinose aminotransferase, EC 2.6.1.87
   L-Glutamate + UDP-4-keto-pyranose ⇌ 2-Oxoglutarate + Uridine 5''-diphospho-{beta}-4-deoxy-4-amino-L-arabinose  (cytosol)
   Genes: WP_092671258.1

59. UDP-L-Ara4N formyltransferase, EC 2.1.2.13
   10-Formyltetrahydrofolate + Uridine 5''-diphospho-{beta}-4-deoxy-4-amino-L-arabinose → H+ + 5,6,7,8-Tetrahydrofolate + Uridine 5''-diphospho-{beta}-4-deoxy-4-formamido-L-arabinose  (cytosol)
   Genes: WP_092671252.1

Genes: WP_092671142.1, WP_092671145.1, WP_092671148.1, WP_092671346.1, WP_092671349.1, WP_092677318.1, WP_092674654.1, WP_092677911.1, WP_092675117.1, WP_092676663.1, WP_092676675.1, WP_092676672.1, WP_092674117.1, WP_092675165.1, WP_092672715.1, WP_092677334.1, WP_092677330.1, WP_092673066.1, WP_092672392.1, WP_092677332.1, WP_092677328.1, WP_092677322.1, WP_092677320.1, WP_092674663.1, WP_092671151.1, WP_092674000.1, WP_092671246.1, WP_092676525.1, WP_092672347.1, WP_092677336.1, WP_092677326.1, WP_092676627.1, WP_092671840.1, WP_092678233.1, WP_092674657.1, WP_092672338.1, WP_092672344.1, WP_028685983.1, WP_092671252.1, WP_092671258.1, WP_092672181.1, WP_092671240.1, WP_092671243.1, WP_092671249.1, WP_092671255.1, WP_092675467.1

Subsystem: Lipopolysaccharide Biosynthesis / Recycling